Organism: Manacus vitellinus. Proteins placed by automatic annotation (unreviewed entries).

Sub-pathway: dimethylallyl diphosphate from isopentenyl diphosphate
Step 1 of 1: isopentenyl-diphosphate Delta-isomerase (EC 5.3.3.2). Genes: N305_14675 (A0A093Q015)
  isopentenyl diphosphate = dimethylallyl diphosphate [RHEA:23284]

Pathway: dimethylallyl diphosphate biosynthesis (isoprenoid biosynthesis) in Manacus vitellinus.
